NAD(+) biosynthesis in Streptococcus minor

Class: Cofactor biosynthesis. Proteins placed by automatic annotation (unreviewed entries).

Sub-pathway: nicotinate D-ribonucleotide from nicotinate
Step 1 of 1: nicotinate phosphoribosyltransferase (EC 6.3.4.21). Genes: EII38_07320 (A0A3P1VC46)
  5-phospho-alpha-D-ribose 1-diphosphate + nicotinate + ATP + H2O = nicotinate beta-D-ribonucleotide + ADP + phosphate + diphosphate [RHEA:36163]

Sub-pathway: deamido-NAD(+) from nicotinate D-ribonucleotide
Step 1 of 1: nicotinate-nucleotide adenylyltransferase (EC 2.7.7.18). Genes: nadD (EII38_05945, A0A3P1VAZ1)
  nicotinate beta-D-ribonucleotide + ATP + H(+) = deamido-NAD(+) + diphosphate [RHEA:22860]

Sub-pathway: NAD(+) from deamido-NAD(+) (ammonia route)
Step 1 of 1: NAD(+) synthase (EC 6.3.1.5). Genes: nadE (EII38_07315, A0A3P1VAA7)
  deamido-NAD(+) + NH4(+) + ATP = AMP + diphosphate + NAD(+) + H(+) [RHEA:21188]
